L-proline degradation into L-glutamate in Pseudohalioglobus lutimaris

Class: Amino-acid degradation. Proteins placed by automatic annotation (unreviewed entries).

Sub-pathway: L-glutamate from L-proline
Step 2 of 2: L-glutamate gamma-semialdehyde dehydrogenase (EC 1.2.1.88); proline dehydrogenase (EC 1.5.5.2). Genes: C0039_06445 (A0A2N5X575)
  L-glutamate 5-semialdehyde + NAD(+) + H2O = L-glutamate + NADH + 2 H(+) [RHEA:30235]
  L-proline + a quinone = (S)-1-pyrroline-5-carboxylate + a quinol + H(+) [RHEA:23784]
